tRNA modification in Plantactinospora BB1

Genome GCF_003030385.1 (Actinomycetota); 31 of 67 orthologous groups present.

- DusA, tRNA-dihydrouridine synthase (COG0042; EC 1.3.1.91): C6W10_RS34870 (WP_234359138.1, 392 aa)
  (1) 5,6-dihydrouridine(20) in tRNA + NADP(+) = uridine(20) in tRNA + NADPH + H(+). (2) 5,6-dihydrouridine(20) in tRNA + NAD(+) = uridine(20) in tRNA + NADH + H(+)
- MiaA, tRNA A37 N6-isopentenylltransferase MiaA (COG0324; EC 2.5.1.75): C6W10_RS14925 (WP_107258602.1, 319 aa)
  adenosine(37) in tRNA + dimethylallyl diphosphate = N(6)-dimethylallyladenosine(37) in tRNA + diphosphate
- MiaB, tRNA A37 methylthiotransferase MiaB (COG0621; EC 2.8.4.3): C6W10_RS14665 (WP_107258563.1, 504 aa), C6W10_RS14905 (WP_107258601.1, 497 aa)
  N(6)-dimethylallyladenosine(37) in tRNA + (sulfur carrier)-SH + AH2 + 2 S-adenosyl-L-methionine = 2-methylsulfanyl-N(6)-dimethylallyladenosine(37) in tRNA + (sulfur carrier)-H + 5'-deoxyadenosine + L-methionine + A + S-adenosyl-L-homocysteine + 2 H(+)
- TsaB, tRNA A37 threonylcarbamoyladenosine modification protein TsaB (COG1214): C6W10_RS24240 (WP_107260784.1, 233 aa)
- TsaC, tRNA A37 threonylcarbamoyladenosine synthetase subunit TsaC/SUA5/YrdC (COG0009; EC 2.7.7.87): C6W10_RS23170 (WP_107264210.1, 214 aa)
  L-threonine + hydrogencarbonate + ATP = L-threonylcarbamoyladenylate + diphosphate + H2O
- TsaD, tRNA A37 threonylcarbamoyltransferase TsaD (COG0533; EC 2.3.1.234): C6W10_RS24230 (WP_107260782.1, 348 aa)
  L-threonylcarbamoyladenylate + adenosine(37) in tRNA = N(6)-L-threonylcarbamoyladenosine(37) in tRNA + AMP + H(+)
- TsaE, tRNA A37 threonylcarbamoyladenosine biosynthesis protein TsaE (COG0802): C6W10_RS24255 (WP_107260790.1, 167 aa)
- Trm11, tRNA G10 N-methylase Trm11 (COG1041; EC 2.1.1.214): C6W10_RS01830 (WP_107256057.1, 344 aa)
  guanosine(10) in tRNA + S-adenosyl-L-methionine = N(2)-methylguanosine(10) in tRNA + S-adenosyl-L-homocysteine + H(+)
- TrmB, tRNA G46 N7-methylase TrmB (COG0220; EC 2.1.1.33): C6W10_RS33030 (WP_234361986.1, 243 aa)
  guanosine(46) in tRNA + S-adenosyl-L-methionine = N(7)-methylguanosine(46) in tRNA + S-adenosyl-L-homocysteine
- TrmD, tRNA G37 N-methylase TrmD (COG0336; EC 2.1.1.228): C6W10_RS13955 (WP_107258445.1, 258 aa)
  guanosine(37) in tRNA + S-adenosyl-L-methionine = N(1)-methylguanosine(37) in tRNA + S-adenosyl-L-homocysteine + H(+)
- MnmA, tRNA U34 2-thiouridine synthase MnmA/TrmU, contains the PP-loop ATPase domain (COG0482; EC 2.8.1.13): C6W10_RS13140 (WP_199853924.1, 359 aa)
  S-sulfanyl-L-cysteinyl-[protein] + uridine(34) in tRNA + AH2 + ATP = 2-thiouridine(34) in tRNA + L-cysteinyl-[protein] + A + AMP + diphosphate + H(+)
- MnmE, tRNA U34 5-carboxymethylaminomethyl modifying GTPase MnmE/TrmE (COG0486): C6W10_RS00160 (WP_107255788.1, 505 aa)
- PcnB, tRNA nucleotidyltransferase/poly(A) polymerase (COG0617; EC 2.7.7.72): C6W10_RS30145 (WP_107262497.1, 492 aa)
  a tRNA precursor + 2 CTP + ATP = a tRNA with a 3' CCA end + 3 diphosphate
- QueD, 6-pyruvoyl-tetrahydropterin synthase (COG0720; EC 4.1.2.50): C6W10_RS35750 (WP_107263389.1, 132 aa)
  7,8-dihydroneopterin 3'-triphosphate + H2O = 6-carboxy-5,6,7,8-tetrahydropterin + triphosphate + acetaldehyde + 2 H(+)
- Gcd14, tRNA A58 N-methylase Trm61 (COG2519; EC 2.1.1.220): C6W10_RS18500 (WP_107259153.1, 314 aa)
  adenosine(58) in tRNA + S-adenosyl-L-methionine = N(1)-methyladenosine(58) in tRNA + S-adenosyl-L-homocysteine + H(+)
- SpoU, tRNA G18 (ribose-2'-O)-methylase SpoU (COG0566; EC 2.1.1.34): C6W10_RS00940 (WP_107255913.1, 172 aa), C6W10_RS03510 (WP_107263623.1, 273 aa), C6W10_RS07625 (WP_107257447.1, 384 aa), C6W10_RS09150 (WP_107257701.1, 212 aa), C6W10_RS31725 (WP_107262756.1, 294 aa), C6W10_RS33165 (WP_107264479.1, 269 aa), C6W10_RS35560 (WP_107263360.1, 351 aa)
  guanosine(18) in tRNA + S-adenosyl-L-methionine = 2'-O-methylguanosine(18) in tRNA + S-adenosyl-L-homocysteine + H(+)
- TadA, tRNA(Arg) A34 adenosine deaminase TadA (COG0590; EC 3.5.4.33): C6W10_RS06650 (WP_107263725.1, 159 aa), C6W10_RS33390 (WP_199853786.1, 168 aa)
  adenosine(34) in tRNA + H2O + H(+) = inosine(34) in tRNA + NH4(+)
- RluF, tRNA(Tyr)-35 pseudouridylate synthase RluF (COG1187): C6W10_RS21960 (WP_107260096.1, 249 aa)
- TilS, tRNA(Ile)-lysidine synthase TilS/MesJ or tRNA-C32 2-thiocytidine synthase TtcA (COG0037; EC 6.3.4.19;EC 2.8.1.-): C6W10_RS07165 (WP_107257367.1, 349 aa)
  cytidine(34) in tRNA(Ile2) + L-lysine + ATP = lysidine(34) in tRNA(Ile2) + AMP + diphosphate + H(+)
- Trl1, tRNA splicing ligase (COG5324): C6W10_RS23195 (WP_234361391.1, 368 aa)
- Trm4, tRNA-C34 or C48 C5-methylase Trm4/Trm9 (COG0144; EC:2.1.1.229;EC 2.1.1.-): C6W10_RS31995 (WP_234361498.1, 529 aa)
  5-(carboxymethyl)uridine(34) in tRNA + S-adenosyl-L-methionine = 5-(2-methoxy-2-oxoethyl)uridine(34) in tRNA + S-adenosyl-L-homocysteine
- TrmA, tRNA/tmRNA/rRNA uracil-C5-methylase, TrmA/RlmC/RlmD family (COG2265; EC 2.1.1.35;EC 2.1.1.189;EC 2.1.1.190): C6W10_RS15205 (WP_107258646.1, 467 aa)
  uridine(54) in tRNA + S-adenosyl-L-methionine = 5-methyluridine(54) in tRNA + S-adenosyl-L-homocysteine + H(+); uridine(747) in 23S rRNA + S-adenosyl-L-methionine = 5-methyluridine(747) in 23S rRNA + S-adenosyl-L-homocysteine + H(+); uridine(1939) in 23S rRNA + S-adenosyl-L-methionine = 5-methyluridine(1939) in 23S rRNA + S-adenosyl-L-homocysteine + H(+)
- Dcm, tRNA-C38 C5-methylase DNMT2/TRDMT1 (COG0270; EC 2.1.1.204): C6W10_RS06920 (WP_107257332.1, 417 aa)
  cytidine(38) in tRNA + S-adenosyl-L-methionine = 5-methylcytidine(38) in tRNA + S-adenosyl-L-homocysteine + H(+)
- CmoM, tRNA-U34 5-carboxymethoxyuridine methylase CmoM (COG2227; EC:2.1.1.-): C6W10_RS01585 (WP_199853831.1, 5780 aa), C6W10_RS03165 (WP_107256362.1, 271 aa), C6W10_RS05050 (WP_107256959.1, 262 aa), C6W10_RS06445 (WP_107257252.1, 213 aa), C6W10_RS07440 (WP_107257416.1, 266 aa), C6W10_RS07920 (WP_107263749.1, 1687 aa), C6W10_RS21830 (WP_199853722.1, 265 aa), C6W10_RS22855 (WP_107260368.1, 405 aa), C6W10_RS24490 (WP_107260867.1, 289 aa), C6W10_RS25240 (WP_107261073.1, 381 aa), C6W10_RS26305 (WP_107261410.1, 249 aa), C6W10_RS30915 (WP_107262620.1, 503 aa), C6W10_RS33770 (WP_107263081.1, 245 aa), C6W10_RS35840 (WP_234361539.1, 152 aa)
- TapT, tRNA-U47 aminocarboxypropyltransferase TapT (COG1187; EC:2.5.1.25): C6W10_RS21960 (WP_107260096.1, 249 aa)
  a uridine in tRNA + S-adenosyl-L-methionine = a 3-[(3S)-3-amino-3-carboxypropyl]uridine in tRNA + S-methyl-5'-thioadenosine + H(+)
- TrmN6, tRNA1(Val) A37 N6-methylase TrmN6 (COG4123; EC 2.1.1.223): C6W10_RS11620 (WP_107258071.1, 242 aa)
  adenosine(37) in tRNA1(Val) + S-adenosyl-L-methionine = N(6)-methyladenosine(37) in tRNA1(Val) + S-adenosyl-L-homocysteine + H(+)
- TrmO, tRNA (Thr-GGU) A37 N6-methylase (COG1720; EC 2.1.1.-): C6W10_RS02385 (WP_234359351.1, 174 aa)
- TrmR, tRNA 5-hydroxyU34 O-methylase TrmR/YrrM (COG4122; EC 2.1.1.-): C6W10_RS04810 (WP_199853867.1, 196 aa), C6W10_RS09045 (WP_101371792.1, 191 aa), C6W10_RS09825 (WP_107257803.1, 217 aa), C6W10_RS11955 (WP_107258125.1, 288 aa), C6W10_RS12435 (WP_107258205.1, 277 aa)
- Trm14, tRNA-G6 N2-methylase Trm14 (COG0116; EC 2.1.1.256): C6W10_RS23745 (WP_107260638.1, 390 aa)
  guanosine(6) in tRNA + S-adenosyl-L-methionine = N(2)-methylguanosine(6) in tRNA + S-adenosyl-L-homocysteine + H(+)
- TruA, tRNA-U38,U39,U40 pseudouridine synthase TruA (COG0101; EC 5.4.99.12): C6W10_RS24525 (WP_107264252.1, 277 aa)
  uridine(38/39/40) in tRNA = pseudouridine(38/39/40) in tRNA
- TruB, tRNA-U55 pseudouridine synthase TruB (COG0130; EC 5.4.99.25): C6W10_RS14520 (WP_234361905.1, 283 aa)
  uridine(55) in tRNA = pseudouridine(55) in tRNA
Not found in this genome: MiaE (COG4445), TcdA (COG1179), Bud32 (COG3642), Pcc1 (COG2892), MnmC (COG4121), MnmG (COG0445), QueA (COG0809), QueC (COG0603), QueE (COG0602), QueFC (COG0780), QueG (COG1600), CCA1 (COG1746), Cgi121 (COG1617), Pus10 (COG1258), SEN2 (COG1676), SelU (COG2603), Tan1 (COG1818), Tgt (COG0343), Thg1 (COG4021), TiaS (COG1571), TmcA (COG1444), TmcAL (COG1323), Trm5 (COG2520), Trm7 (COG0293), TrmFO (COG1206), TrmJ (COG0565), CmoB (COG0500), TrmK (COG2384), TrmL (COG0219), TrmY (COG1901), Trm1 (COG1867), Trm10 (COG2419), TruD (COG0585), Tyw1 (COG0731), Tyw3 (COG1590),  (COG2117)
